Polyamine metabolism > spermidine biosynthesis > spermidine synthase
Pisum sativum, MapMan bin assignment (PLAZA 5.0)

Identifier: 8.2.2
Parent bin: Polyamine metabolism > spermidine biosynthesis

Genes assigned to this bin (2):
- Psat0s1463g0080
- Psat2g103040
